Organism: Cyanoderma ruficeps. Proteins placed by automatic annotation (unreviewed entries).

Sub-pathway: isopentenyl diphosphate from (R)-mevalonate
Step 1 of 3: mevalonate kinase (EC 2.7.1.36). Genes: ENSCRFG00000004016.1 (A0A8C3NYW0)
  (R)-mevalonate + ATP = (R)-5-phosphomevalonate + ADP + H(+) [RHEA:17065]
Step 2 of 3: phosphomevalonate kinase (EC 2.7.4.2). Genes: ENSCRFG00000003903.1 (A0A8C3NZ13)
  (R)-5-phosphomevalonate + ATP = (R)-5-diphosphomevalonate + ADP [RHEA:16341]

Pathway: isopentenyl diphosphate biosynthesis via mevalonate pathway (isoprenoid biosynthesis) in Cyanoderma ruficeps.
